L-arginine biosynthesis in Shigella flexneri

Class: Amino-acid biosynthesis. Proteins placed by automatic annotation (unreviewed entries).

Sub-pathway: carbamoyl phosphate from bicarbonate
Step 1 of 1: carbamoyl-phosphate synthase (glutamine-hydrolyzing) (EC 6.3.5.5). Genes: carA (SF0029, A0A384L9A7)
  hydrogencarbonate + L-glutamine + 2 ATP + H2O = carbamoyl phosphate + L-glutamate + 2 ADP + phosphate + 2 H(+) [RHEA:18633]
  L-glutamine + H2O = L-glutamate + NH4(+) [RHEA:15889]

Not placed at a step:
Other members. Genes: argR (Q49T43)
